Pathway: Flagellar assembly - Cohnella sp. LGH
KEGG pathway cohl02040
Organism: Cohnella sp. LGH (Prokaryotes > Bacteria > Bacilli > Cohnella)
Projected from a reference pathway through KEGG orthologs, so not all of it need apply to this organism.
Only part of this genome's gene assignments is listed here.
Class: Cellular Processes > Cell motility

[Genes]
  flgB (J4772_16645): flagellar basal-body rod protein FlgB [K02387]
  flgC (J4772_16640): flagellar basal-body rod protein FlgC [K02388]
  flgD (J4772_16595): flagellar basal-body rod modification protein FlgD [K02389]
  flgK (J4772_33275): flagellar hook-associated protein 1 [K02396]
  flgL (J4772_33270): flagellar hook-associated protein 3 FlgL [K02397]
  flgM (J4772_33285): negative regulator of flagellin synthesis FlgM [K02398]
  flhA (J4772_16530): flagellar biosynthesis protein FlhA [K02400]
  flhB (J4772_16535): flagellar biosynthesis protein FlhB [K02401]
  fliD (J4772_04020): flagellar hook-associated protein 2 [K02407]
  fliD (J4772_33240): flagellar hook-associated protein 2 [K02407]
  fliE (J4772_16635): flagellar hook-basal body complex protein FliE [K02408]
  fliF (J4772_16630): flagellar M-ring protein FliF [K02409]
  fliG (J4772_16625): flagellar motor switch protein FliG [K02410]
  fliH (J4772_16620): flagellar assembly protein FliH [K02411]
  fliI (J4772_16615): flagellum-specific ATP synthase [K02412; EC 7.4.2.8]
  fliJ (J4772_16610): flagellar protein FliJ [K02413]
  fliM (J4772_16570): flagellar motor switch protein FliM [K02416]
  fliY (J4772_16565): flagellar motor switch protein FliN [K02417]
  fliP (J4772_16550): flagellar biosynthesis protein FliP [K02419]
  fliQ (J4772_16545): flagellar biosynthesis protein FliQ [K02420]
  fliR (J4772_16540): flagellar biosynthesis protein FliR [K02421]
  fliS (J4772_33230): flagellar secretion chaperone FliS [K02422]
  motA (J4772_01035): chemotaxis protein MotA [K02556]
  rpoD (J4772_17900): RNA polymerase primary sigma factor [K03086]
